One subsystem of EMBL GEMs Merdimonas faecis BR31, a genome-scale metabolic model of Merdimonas faecis BR31: 3 reactions and 1 gene.
The model file names no subsystems; reactions are grouped by the subsystem or pathway that their identifiers have in BiGG, VMH, KEGG or MetaCyc, so a group may be only a fragment of its pathway.

- Flavin adenine dinucleotide reduced + O2 + 4-Hydroxyphenylacetate -> Flavin adenine dinucleotide oxidized + H2O + 3-4-Dihydroxyphenylacetate in the cytosol. 4 hydroxyphenylacetate 3 monooxygenase FADH2 (EC 1.14.14.9), no gene assigned.
- O2 + 3-4-Dihydroxyphenylacetate -> H+ + 2-Hydroxy-5-carboxymethylmuconate-Semialdehyde in the cytosol. 3 4 dihydroxyphenylacetate 2 3 dioxygenase (EC 1.13.11.15), no gene assigned.
- H2O + Nicotinamide adenine dinucleotide + 2-Hydroxy-5-carboxymethylmuconate-Semialdehyde -> 2 H+ + Nicotinamide adenine dinucleotide - reduced + 5-Carboxymethyl-2-hydroxymuconate in the cytosol. 4 carboxy 2 hydroxymuconate 6 semialdehyde dehydrogenase (EC 1.2.1.60), encoded by BKD12_RS06665 [WP_070088519_1].

Subsystem: 4 hydroxyphenylacetate catabolism